NAD(+) biosynthesis in Legionella santicrucis

Class: Cofactor biosynthesis. Proteins placed by automatic annotation (unreviewed entries).

Sub-pathway: iminoaspartate from L-aspartate (oxidase route)
Step 1 of 1: L-aspartate oxidase (EC 1.4.3.16). Genes: nadB (Lsan_1318, A0A0W0Z2K7)
  L-aspartate + O2 = iminosuccinate + H2O2 [RHEA:25876]

Sub-pathway: nicotinate D-ribonucleotide from nicotinate
Step 1 of 1: nicotinate phosphoribosyltransferase (EC 6.3.4.21). Genes: pncB (Lsan_2083, A0A0W0YTU6)
  5-phospho-alpha-D-ribose 1-diphosphate + nicotinate + ATP + H2O = nicotinate beta-D-ribonucleotide + ADP + phosphate + diphosphate [RHEA:36163]

Sub-pathway: nicotinate D-ribonucleotide from quinolinate
Step 1 of 1: nicotinate-nucleotide diphosphorylase (carboxylating) (EC 2.4.2.19). Genes: nadC (Lsan_1322, A0A0W0Z2N6)
  nicotinate beta-D-ribonucleotide + CO2 + diphosphate = quinolinate + 5-phospho-alpha-D-ribose 1-diphosphate + 2 H(+) [RHEA:12733]

Sub-pathway: deamido-NAD(+) from nicotinate D-ribonucleotide
Step 1 of 1: nicotinate-nucleotide adenylyltransferase (EC 2.7.7.18). Genes: nadD (Lsan_1974, A0A0W0YV15)
  nicotinate beta-D-ribonucleotide + ATP + H(+) = deamido-NAD(+) + diphosphate [RHEA:22860]

Sub-pathway: NAD(+) from deamido-NAD(+) (L-Gln route)
Step 1 of 1: NAD(+) synthase (glutamine-hydrolyzing) (EC 6.3.5.1). Genes: nadE (Lsan_0175, A0A0W0ZK57)
  deamido-NAD(+) + L-glutamine + ATP + H2O = L-glutamate + AMP + diphosphate + NAD(+) + H(+) [RHEA:24384]

Sub-pathway: NAD(+) from deamido-NAD(+) (ammonia route)
Step 1 of 1: NAD(+) synthase (EC 6.3.1.5). Genes: Lsan_4173 (A0A0W0YB16)
  deamido-NAD(+) + NH4(+) + ATP = AMP + diphosphate + NAD(+) + H(+) [RHEA:21188]

Not placed at a step:
Other members. Genes: nadA (Lsan_1317, A0A0W0Z3K6)
